Methylglyoxal degradation in Methylobacterium terricola

Class: Secondary metabolite metabolism. Proteins placed by automatic annotation (unreviewed entries).

Sub-pathway: (R)-lactate from methylglyoxal
Step 2 of 2: hydroxyacylglutathione hydrolase (EC 3.1.2.6). Genes: gloB (FF100_22815, A0A5C4LEQ6)
  an S-(2-hydroxyacyl)glutathione + H2O = a 2-hydroxy carboxylate + glutathione + H(+) [RHEA:21864]
